beta-Lactam resistance - Sphingobium wenxiniae
KEGG pathway sbd01501
Organism: Sphingobium wenxiniae (Prokaryotes > Bacteria > Alphaproteobacteria > Sphingobium)
Genes are placed on KEGG's reference pathway by orthology. The organism may not use every step.
Class: Human Diseases > Drug resistance: antimicrobial

Interactions and regulation (reference wiring, genes placed by orthology)
ATN00_09350 [nagZ] indirectly inhibits ATN00_18350 [blaI].
ATN00_18350 [blaI] represses expression of ATN00_06500 [penP]/ATN00_19740 [penP].
ATN00_06500 [penP]/ATN00_19740 [penP] inhibits beta-Lactam antibiotics.
beta-Lactam antibiotics inhibits ATN00_00225 [mrcA]/ATN00_03800 [mrcA]/ATN00_10965 [mrcA], ATN00_13525 [mrdA], ATN00_09420 [ftsI] and the complex of ATN00_02645 [acrB] group (ATN00_02645 [acrB], ATN00_05015 [acrB], ATN00_07510 [acrB], ATN00_14195 [acrB], ATN00_15060 [acrB], ATN00_18535 [acrB], ATN00_18710 [acrB]) + ATN00_02640 [acrA] group (ATN00_02640 [acrA], ATN00_05010 [acrA], ATN00_15065 [acrA], ATN00_18540 [acrA], ATN00_18705 [acrA]) + ATN00_08140 [tolC] group (ATN00_08140 [tolC], ATN00_15085 [tolC], ATN00_05005 [oprM], ATN00_07505 [oprM], ATN00_08045 [oprM], ATN00_14190 [oprM], ATN00_14770 [oprM], ATN00_21045 [oprM]).
beta-Lactam antibiotics indirectly activates ATN00_14100 [ampG].
beta-Lactam antibiotics activates ATN00_18345 [blaR1].
ATN00_18345 [blaR1] inhibits ATN00_18350 [blaI].
ATN00_14100 [ampG] indirectly activates ATN00_09350 [nagZ].

Genes
ATN00_14100: MFS transporter [K08218]
ATN00_09350: beta-hexosaminidase [K01207; EC 3.2.1.52]
ATN00_18345: energy transducer TonB [K02172]
ATN00_18350: CopY family transcriptional repressor [K02171]
ATN00_06500: serine hydrolase [K17836; EC 3.5.2.6]
ATN00_13345: class
ATN00_19740: serine hydrolase [K17836; EC 3.5.2.6]
ATN00_02640: secretion protein HylD [K03585]
ATN00_05010: RND transporter MFP subunit [K03585]
ATN00_07515: hemolysin
ATN00_14200: hemolysin
ATN00_15065: RND transporter [K03585]
ATN00_18540: secretion protein HylD [K03585]
ATN00_18705: hypothetical protein [K03585]
ATN00_02645: ABC transporter permease [K18138]
ATN00_05015: RND transporter [K18138]
ATN00_07510: multidrug transporter [K18138]
ATN00_14195: multidrug transporter [K18138]
ATN00_15060: multidrug transporter AcrB [K18138]
ATN00_18535: multidrug transporter AcrB [K18138]
ATN00_18710: multidrug transporter AcrB [K18138]
ATN00_05005: RND transporter [K18139]
ATN00_07505: transporter [K18139]
ATN00_08045: multidrug transporter [K18139]
ATN00_14190: transporter [K18139]
ATN00_14770: RND transporter [K18139]
ATN00_21045: RND transporter [K18139]
ATN00_08140: hypothetical protein [K12340]
ATN00_15085: channel protein TolC [K12340]
ATN00_00225: penicillin-binding protein [K05366; EC 2.4.99.28, 3.4.16.4]
ATN00_03800: penicillin-binding protein [K05366; EC 2.4.99.28, 3.4.16.4]
ATN00_10965: penicillin-binding protein [K05366; EC 2.4.99.28, 3.4.16.4]
ATN00_13525: penicillin-binding protein 2 [K05515; EC 3.4.16.4]
ATN00_09420: peptidoglycan glycosyltransferase [K03587; EC 3.4.16.4]

Modules complete in this genome
beta-Lactam resistance, Bla system (M00627)
